# Degradation of flavonoids - Myxococcus fulvus
KEGG pathway mfb00946
Organism: Myxococcus fulvus (Prokaryotes > Bacteria > Myxococcota > Myxococcus)
Projected from a reference pathway through KEGG orthologs, so not all of it need apply to this organism.
Class: Metabolism > Biosynthesis of other secondary metabolites

Reactions
- Daidzin => Daidzein. Daidzin + H2O <=> Daidzein + beta-D-Glucose (R13051, EC 3.2.1.21). Catalysed by beta-glucosidase: MFUL124B02_40770; beta-glucosidase: MFUL124B02_36535, MFUL124B02_37930.
- Genistin => Genistein. Genistin + H2O <=> Genistein + beta-D-Glucose (R13052, EC 3.2.1.21). Catalysed by beta-glucosidase: MFUL124B02_40770; beta-glucosidase: MFUL124B02_36535, MFUL124B02_37930.
- Isoquercitrin => Quercetin. Isoquercitrin + H2O <=> Quercetin + beta-D-Glucose (R13065, EC 3.2.1.21). Catalysed by beta-glucosidase: MFUL124B02_40770; beta-glucosidase: MFUL124B02_36535, MFUL124B02_37930.
- Naringenin 7-O-beta-D-glucoside => Naringenin. Naringenin 7-O-beta-D-glucoside + H2O <=> Naringenin + beta-D-Glucose (R13081, EC 3.2.1.21). Catalysed by beta-glucosidase: MFUL124B02_40770; beta-glucosidase: MFUL124B02_36535, MFUL124B02_37930.
